One subsystem of 8128 (GEMsforTrophicLevels), a genome-scale metabolic model of Oreochromis niloticus: 19 reactions and 11 genes.

1. HMR_3301, EC 1.3.3.6
   linoleoyl-CoA + O2 => H2O2 + trans,cis,cis-2,9,12-octadecatrienoyl-CoA  (peroxisome)
   Genes: acox3 or acox1
   Evidence: PMID 8973539, 10407780, 11356167

2. HMR_3302, EC 4.2.1.17
   H2O + trans,cis,cis-2,9,12-octadecatrienoyl-CoA => (3S)-3-hydroxylinoleoyl-CoA  (peroxisome)
   Genes: (hadhab or hadhaa) and eci2 and eci1 and ehhadh
   Evidence: PMID 9920399, 10407780, 7923814, 9568246

3. HMR_3304, EC 1.1.1.35, 1.1.1.211
   (3S)-3-hydroxylinoleoyl-CoA + NAD+ => 3-oxolinoleoyl-CoA + H+ + NADH  (peroxisome)
   Genes: hsd17b4 and ehhadh
   Evidence: PMID 7846063

4. HMR_3305, EC 2.3.1.16
   3-oxolinoleoyl-CoA + CoA => acetyl-CoA + cis,cis-palmito-7,10-dienoyl-CoA  (peroxisome)
   Genes: myo5b
   Evidence: PMID 10407780, 9920399, 7923814, 9568246

5. HMR_3306, EC 1.3.3.6
   cis,cis-palmito-7,10-dienoyl-CoA + O2 => H2O2 + trans,cis,cis-2,7,10-hexadecatrienoyl-CoA  (peroxisome)
   Genes: acox3 or acox1
   Evidence: PMID 8973539, 10407780, 11356167

6. HMR_3307, EC 4.2.1.17
   H2O + trans,cis,cis-2,7,10-hexadecatrienoyl-CoA => (3S)-3-hydroxy-cis,cis-palmito-7,10-dienoyl-CoA  (peroxisome)
   Genes: (hadhab or hadhaa) and eci2 and eci1 and ehhadh
   Evidence: PMID 9920399, 9568246, 7923814, 10407780, 7775433

7. HMR_3309, EC 1.1.1.35, 1.1.1.211
   (3S)-3-hydroxy-cis,cis-palmito-7,10-dienoyl-CoA + NAD+ => 3-oxo-cis,cis-7,10-hexadecadienoyl-CoA + H+ + NADH  (peroxisome)
   Genes: hsd17b4 and ehhadh
   Evidence: PMID 10407780, 7775433

8. HMR_3310, EC 2.3.1.16
   3-oxo-cis,cis-7,10-hexadecadienoyl-CoA + CoA => acetyl-CoA + cis,cis-myristo-5,8-dienoyl-CoA  (peroxisome)
   Genes: myo5b
   Evidence: PMID 10407780, 9568246, 7923814, 9920399, 7775433

9. HMR_3311, EC 1.3.3.6
   cis,cis-myristo-5,8-dienoyl-CoA + O2 => H2O2 + trans-2-cis,cis-5,8-tetradecatrienoyl-CoA  (peroxisome)
   Genes: acox3 or acox1
   Evidence: PMID 8973539, 10407780, 11356167

10. HMR_3312, EC 4.2.1.17
   H2O + trans-2-cis,cis-5,8-tetradecatrienoyl-CoA => 3(S)-hydroxy-(5Z,8Z)-tetradecadienoyl-CoA  (peroxisome)
   Genes: (hadhab or hadhaa) and eci2 and eci1 and ehhadh
   Evidence: PMID 9920399, 10407780, 7923814, 9568246

11. HMR_3314, EC 1.1.1.35, 1.1.1.211
   3(S)-hydroxy-(5Z,8Z)-tetradecadienoyl-CoA + NAD+ => 3-oxo-cis,cis-5,8-tetradecadienoyl-CoA + H+ + NADH  (peroxisome)
   Genes: hsd17b4 and ehhadh
   Evidence: PMID 11451959

12. HMR_3315, EC 2.3.1.16
   3-oxo-cis,cis-5,8-tetradecadienoyl-CoA + CoA => acetyl-CoA + cis,cis-3,6-dodecadienoyl-CoA  (peroxisome)
   Genes: myo5b
   Evidence: PMID 10407780, 9920399, 7923814, 9568246

13. HMR_3316, EC 5.3.3.8
   cis,cis-3,6-dodecadienoyl-CoA => trans,cis-lauro-2,6-dienoyl-CoA  (peroxisome)
   Genes: (hadhab or hadhaa) and eci2 and eci1 and ehhadh
   Evidence: PMID 10407780

14. HMR_3317, EC 4.2.1.17
   H2O + trans,cis-lauro-2,6-dienoyl-CoA => (3S)-3-hydroxydodec-cis-6-enoyl-CoA  (peroxisome)
   Genes: (hadhab or hadhaa) and eci2 and eci1 and ehhadh
   Evidence: PMID 9920399, 10407780, 7923814, 9568246

15. HMR_3319, EC 1.1.1.35, 1.1.1.211
   (3S)-3-hydroxydodec-cis-6-enoyl-CoA + NAD+ => 3-oxolaur-6-cis-enoyl-CoA + H+ + NADH  (peroxisome)
   Genes: hsd17b4 and ehhadh

16. HMR_3320, EC 2.3.1.16
   3-oxolaur-6-cis-enoyl-CoA + CoA => 4-cis-decenoyl-CoA + acetyl-CoA  (peroxisome)
   Genes: myo5b
   Evidence: PMID 7923814, 9920399, 10407780, 9568246

17. Acyl Coenzyme A Oxidase, EC 1.3.3.6
   4-cis-decenoyl-CoA => 2-trans-4-cis-decadienoyl-CoA + 2 H+  (peroxisome)
   Genes: acox3 or acox1
   Evidence: PMID 8973539, 10407780, 11356167

18. 2, 4-Dienoyl Coenzyme A Reductase (NADPH), EC 1.3.1.34
   2-trans-4-cis-decadienoyl-CoA + H+ + NADH => NAD+ + trans-3-decenoyl-CoA  (peroxisome)
   Genes: decr1 or decr2
   Evidence: PMID 7775433, 11356164

19. HMR_3323, EC 5.3.3.8
   (2E)-decenoyl-CoA <=> trans-3-decenoyl-CoA  (peroxisome)
   Genes: (hadhab or hadhaa) and eci2 and eci1 and ehhadh

Subsystem: Beta oxidation of di-unsaturated fatty acids (n-6) (peroxisomal)